A KEGG organism pathway
Organism: Asticcacaulis sp. ZE23SCel15 (Prokaryotes > Bacteria > Alphaproteobacteria > Asticcacaulis)
Derived from the reference map by orthology, which does not show that the pathway is active here.

## Reaction sequence 1 (genes listed for only part of it)
(1) L-Leucine <=> 4-Methyl-2-oxopentanoate. L-Leucine + 2-Oxoglutarate <=> 4-Methyl-2-oxopentanoate + L-Glutamate (R01090, EC 2.6.1.42). Catalysed by branched-chain amino acid aminotransferase: Q1W73_03425.
(2) 4-Methyl-2-oxopentanoate + Enzyme N6-(lipoyl)lysine => [Dihydrolipoyllysine-residue (2-methylpropanoyl)transferase] S-(3-methylbutanoyl)dihydrolipoyllysine. Reaction R07601 then R07602. No gene is listed for this step.
(3) [Dihydrolipoyllysine-residue (2-methylpropanoyl)transferase] S-(3-methylbutanoyl)dihydrolipoyllysine => 3-Methylbutanoyl-CoA + Enzyme N6-(dihydrolipoyl)lysine. Reaction R04097. No gene is listed for this step.
(4) Enzyme N6-(dihydrolipoyl)lysine => Enzyme N6-(lipoyl)lysine. Enzyme N6-(dihydrolipoyl)lysine + NAD+ <=> Enzyme N6-(lipoyl)lysine + NADH + H+ (R07618, EC 1.8.1.4). Catalysed by dihydrolipoyl dehydrogenase: lpdA (Q1W73_04265), lpdA (Q1W73_13365).
(5) From the product of step 3: 3-Methylbutanoyl-CoA => 3-Methylcrotonyl-CoA. 3-Methylbutanoyl-CoA + FAD <=> 3-Methylcrotonyl-CoA + FADH2 (R04095, EC 1.3.8.4). Catalysed by isovaleryl-CoA dehydrogenase: Q1W73_05090.
(6) 3-Methylcrotonyl-CoA => 3-Methylglutaconyl-CoA. ATP + 3-Methylcrotonyl-CoA + HCO3- <=> ADP + Orthophosphate + 3-Methylglutaconyl-CoA (R04138, EC 6.4.1.4). Catalysed by 3-methylcrotonyl-CoA carboxylase alpha subunit: Q1W73_05085; 3-methylcrotonyl-CoA carboxylase beta subunit: Q1W73_05075.
(7) 3-Methylglutaconyl-CoA <=> (S)-3-Hydroxy-3-methylglutaryl-CoA. (S)-3-Hydroxy-3-methylglutaryl-CoA <=> 3-Methylglutaconyl-CoA + H2O (R02085, EC 4.2.1.18). Catalysed by methylglutaconyl-CoA hydratase: Q1W73_05080.
(8) (S)-3-Hydroxy-3-methylglutaryl-CoA => Acetoacetate. (S)-3-Hydroxy-3-methylglutaryl-CoA <=> Acetyl-CoA + Acetoacetate (R01360, EC 4.1.3.4). Catalysed by hydroxymethylglutaryl-CoA lyase: Q1W73_05095.

## Further reactions
* L-Leucine <=> 4-Methyl-2-oxopentanoate. L-Leucine + H2O + NAD+ <=> 4-Methyl-2-oxopentanoate + Ammonia + NADH + H+ (R01088, EC 1.4.1.9). Catalysed by leucine dehydrogenase: Q1W73_05115.
* 2-Methylbut-2-enoyl-CoA => (2S,3S)-3-Hydroxy-2-methylbutanoyl-CoA. (2S,3S)-3-Hydroxy-2-methylbutanoyl-CoA <=> 2-Methylbut-2-enoyl-CoA + H2O (R04204, EC 4.2.1.17). Catalysed by 3-hydroxyacyl-CoA dehydrogenase / enoyl-CoA hydratase / 3-hydroxybutyryl-CoA epimerase: Q1W73_16325.
* (2S,3S)-3-Hydroxy-2-methylbutanoyl-CoA <=> 2-Methylacetoacetyl-CoA. (2S,3S)-3-Hydroxy-2-methylbutanoyl-CoA + NAD+ <=> 2-Methylacetoacetyl-CoA + NADH + H+ (R04203, EC 1.1.1.35). Catalysed by 3-hydroxyacyl-CoA dehydrogenase / enoyl-CoA hydratase / 3-hydroxybutyryl-CoA epimerase: Q1W73_16325.
* Acetyl-CoA <=> Acetoacetyl-CoA. 2 Acetyl-CoA <=> CoA + Acetoacetyl-CoA (R00238, EC 2.3.1.9). Catalysed by acetyl-CoA C-acetyltransferase: Q1W73_09335, Q1W73_16330.
* 2-Methylprop-2-enoyl-CoA => (S)-3-Hydroxyisobutyryl-CoA. 2-Methylprop-2-enoyl-CoA + H2O <=> (S)-3-Hydroxyisobutyryl-CoA (R04224, EC 4.2.1.17). Catalysed by 3-hydroxyacyl-CoA dehydrogenase / enoyl-CoA hydratase / 3-hydroxybutyryl-CoA epimerase: Q1W73_16325.
* 3-Methylcrotonyl-CoA <=> 3-Hydroxyisovaleryl-CoA. 3-Hydroxyisovaleryl-CoA <=> 3-Methylcrotonyl-CoA + H2O (R04137, EC 4.2.1.17). Catalysed by 3-hydroxyacyl-CoA dehydrogenase / enoyl-CoA hydratase / 3-hydroxybutyryl-CoA epimerase: Q1W73_16325.
* Acetoacetate <=> Acetoacetyl-CoA. Succinyl-CoA + Acetoacetate <=> Succinate + Acetoacetyl-CoA (R00410, EC 2.8.3.5). Catalysed by 3-oxoacid CoA-transferase subunit A: Q1W73_14835; 3-oxoacid CoA-transferase subunit B: Q1W73_14840.
* L-Valine <=> 3-Methyl-2-oxobutanoic acid. L-Valine + 2-Oxoglutarate <=> 3-Methyl-2-oxobutanoic acid + L-Glutamate (R01214, EC 2.6.1.42). Catalysed by branched-chain amino acid aminotransferase: Q1W73_03425.
* L-Valine <=> 3-Methyl-2-oxobutanoic acid. L-Valine + H2O + NAD+ <=> 3-Methyl-2-oxobutanoic acid + Ammonia + NADH + H+ (R01434, EC 1.4.1.9). Catalysed by leucine dehydrogenase: Q1W73_05115.
* 2-Methyl-3-oxopropanoate => Propanoyl-CoA. 2-Methyl-3-oxopropanoate + CoA + NAD+ <=> Propanoyl-CoA + CO2 + NADH + H+ (R00922, EC 1.2.1.27). Catalysed by malonate-semialdehyde dehydrogenase (acetylating) / methylmalonate-semialdehyde dehydrogenase: Q1W73_04395.
* L-Isoleucine <=> (S)-3-Methyl-2-oxopentanoic acid. L-Isoleucine + 2-Oxoglutarate <=> (S)-3-Methyl-2-oxopentanoic acid + L-Glutamate (R02199, EC 2.6.1.42). Catalysed by branched-chain amino acid aminotransferase: Q1W73_03425.
* L-3-Aminoisobutanoate <=> (S)-Methylmalonate semialdehyde. L-Alanine + (S)-Methylmalonate semialdehyde <=> Pyruvate + L-3-Aminoisobutanoate (R04187, EC 2.6.1.18). Catalysed by beta-alanine--pyruvate transaminase: Q1W73_02100.
* L-3-Aminoisobutanoate <=> (S)-Methylmalonate semialdehyde. L-3-Aminoisobutanoate + 2-Oxoglutarate <=> (S)-Methylmalonate semialdehyde + L-Glutamate (R04188, EC 2.6.1.22). Catalysed by 4-aminobutyrate aminotransferase / (S)-3-amino-2-methylpropionate transaminase / 5-aminovalerate transaminase: gabT (Q1W73_05200), gabT (Q1W73_16960).

Name of this pathway: Valine, leucine and isoleucine degradation - Asticcacaulis sp. ZE23SCel15
KEGG pathway asti00280
Class: Metabolism > Amino acid metabolism
